Pathway: Mismatch repair - Williamsoniiplasma somnilux
KEGG pathway esx03430
Organism: Williamsoniiplasma somnilux (Prokaryotes > Bacteria > Mycoplasmatota > Williamsoniiplasma)
Derived from the reference map by orthology, which does not show that the pathway is active here.
Class: Genetic Information Processing > Replication and repair

Genes:
* pcrA (ESOMN_v1c06240): ATP-dependent DNA helicase [K03657; EC 5.6.2.4]
* xseA (ESOMN_v1c03770): exodeoxyribonuclease VII large subunit [K03601; EC 3.1.11.6]
* xseB (ESOMN_v1c03780): exodeoxyribonuclease VII small subunit [K03602; EC 3.1.11.6]
* ssb (ESOMN_v1c04400): single-strand DNA-binding protein [K03111]
* ssb (ESOMN_v1c07020): single-strand DNA-binding protein [K03111]
* dnaE (ESOMN_v1c01920): DNA polymerase III subunit alpha [K02337; EC 2.7.7.7]
* polC (ESOMN_v1c03030): DNA polymerase III subunit alpha [K03763; EC 2.7.7.7]
* dnaN (ESOMN_v1c00020): DNA polymerase III subunit beta [K02338; EC 2.7.7.7]
* dnaX (ESOMN_v1c07240): DNA polymerase III subunits gamma and tau [K02343; EC 2.7.7.7]
* holA (ESOMN_v1c03830): DNA polymerase III subunit delta [K02340; EC 2.7.7.7]
* holB (ESOMN_v1c07210): DNA polymerase III subunit delta' [K02341; EC 2.7.7.7]
* ligA (ESOMN_v1c06150): NAD-dependent DNA ligase [K01972; EC 6.5.1.2]
* dam (ESOMN_v1c06000): restriction endonuclease subunit M [K06223; EC 2.1.1.72]
